# Carbohydrate metabolism > galactose metabolism > D-galactokinase

Organism: Lonicera japonica
Source: MapMan bin assignment (PLAZA 5.0)

Genes assigned to this bin (2):
- Lj3A833G36
- Lj6A693T63

Identifier: 3.7.1
Parent bin: Carbohydrate metabolism > galactose metabolism
